Synthesis and degradation of ketone bodies in Ruegeria sp. (strain TM1040)
Subsystem of Path2Models BMID000000140659, a genome-scale metabolic model of Ruegeria sp. (strain TM1040). It holds 4 reactions and 13 genes.
The model assigns no subsystems; reactions are grouped by the KEGG pathway of their KEGG reaction, so a group may be only a fragment of its pathway. Arrows are two-way because the pipeline did not curate directions.

1. (R)-3-Hydroxybutanoate:NAD+ oxidoreductase (MNXR943_i), EC 1.1.1.30
   (R)-3-hydroxybutanoate + NAD(+) <-> H(+) + NADH(2-) + acetoacetate  (intracellular)
   Genes: TM1040_1342 or TM1040_3270 or MetaCyc_GHCT_1366_MONOMER

2. (S)-3-hydroxy-3-methylglutaryl-CoA acetoacetate-lyase (acetyl-CoA-forming) (MNXR2984_i), EC 4.1.3.4
   acetoacetate + acetyl-CoA(4-) <-> (3S)-3-hydroxy-3-methylglutaryl-CoA(5-)  (intracellular)
   Genes: TM1040_0739 or MetaCyc_GHCT_750_MONOMER

3. succinyl-CoA:acetoacetate CoA-transferase (MNXR3946_i), EC 2.8.3.5
   acetoacetate + succinyl-CoA(5-) <-> acetoacetyl-CoA(4-) + succinate(2-)  (intracellular)
   Genes: TM1040_2340 or TM1040_2341

4. Acetyl-CoA:acetyl-CoA C-acetyltransferase (MNXR341_i), EC 2.3.1.16, 2.3.1.9
   CoA + acetoacetyl-CoA(4-) <-> 2 acetyl-CoA(4-)  (intracellular)
   Genes: TM1040_0067 or TM1040_1561 or TM1040_2790 or TM1040_3026 or TM1040_3272 or TM1040_3735